A KEGG organism pathway
Organism: Citrobacter tructae (Prokaryotes > Bacteria > Enterobacteria > Citrobacter)
Derived from the reference map by orthology, which does not show that the pathway is active here.
Only part of this genome's gene assignments is listed here.

[Interactions and regulation (reference wiring, genes placed by orthology)]
E4Z61_23180 [iscS] activates sseA.
E4Z61_23180 [iscS] activates tusA.
tusA activates tusD.
tusD activates tusC and tusE.
tusE activates mnmA by binding.
moaD binds moeB.
moaD activates moaE.
E4Z61_03650 [ynjE] is linked to E4Z61_23180 [iscS] (relation type not given).
E4Z61_23180 [iscS] activates moeB.
tusB activates tusC.
E4Z61_23180 [iscS] activates thiI.
thiI binds thiF.
thiS activates thiF.

[Genes]
mnmA (E4Z61_03295): tRNA 2-thiouridine(34) synthase MnmA [K00566; EC 2.8.1.13]
sseA (E4Z61_23230): 3-mercaptopyruvate sulfurtransferase [K01011; EC 2.8.1.1, 2.8.1.2]
thiF (E4Z61_15730): thiazole biosynthesis adenylyltransferase ThiF [K03148; EC 2.7.7.73]
thiI (E4Z61_11465): tRNA 4-thiouridine(8) synthase ThiI [K03151; EC 2.8.1.4]
thiS (E4Z61_15735): sulfur carrier protein [K03154]
moaE (E4Z61_00905): molybdopterin synthase catalytic subunit MoaE [K03635; EC 2.8.1.12]
moaD (E4Z61_00900): sulfur-carrier protein [K03636]
moaC (E4Z61_00895): cyclic pyranopterin monophosphate synthase MoaC [K03637; EC 4.6.1.17]
moaB (E4Z61_00890): molybdenum cofactor biosynthesis protein B [K03638; EC 2.7.7.75]
moaA (E4Z61_00885): GTP 3',8-cyclase MoaA [K03639; EC 4.1.99.22]
E4Z61_13515: molybdopterin adenylyltransferase [K03831; EC 2.7.7.75]
tusA (E4Z61_18295): tRNA 2-thiouridine synthesizing protein A [K04085; EC 2.8.1.-]
E4Z61_23180: IscS subfamily cysteine desulfurase [K04487; EC 2.8.1.7]
tusD (E4Z61_18890): tRNA 2-thiouridine synthesizing protein D [K07235; EC 2.8.1.-]
tusC (E4Z61_18895): tRNA 2-thiouridine synthesizing protein C [K07236]
tusB (E4Z61_18900): tRNA 2-thiouridine synthesizing protein B [K07237]
tusE (E4Z61_08960): tRNA 2-thiouridine synthesizing protein E [K11179; EC 2.8.1.-]
E4Z61_03650: sulfurtransferase [K21028; EC 2.8.1.11]
moeB (E4Z61_01120): molybdopterin-synthase adenylyltransferase MoeB [K21029; EC 2.7.7.80]

Name of this pathway: Sulfur relay system - Citrobacter tructae
KEGG pathway citz04122
Class: Genetic Information Processing > Folding, sorting and degradation
